Anaplerotic Reactions in Pseudoalteromonas espejiana ATCC 29659
Subsystem of EMBL GEMs Pseudoalteromonas espejiana ATCC 29659, a genome-scale metabolic model of Pseudoalteromonas espejiana ATCC 29659. It holds 7 reactions and 9 genes.
The model file names no subsystems; reactions are grouped by the subsystem or pathway that their identifiers have in BiGG, VMH, KEGG or MetaCyc, so a group may be only a fragment of its pathway.

1. Isocitrate lyase, EC 4.1.3.1
   Isocitrate -> Glyoxylate + Succinate  (cytosol)
   Genes: WP_089349329.1

2. Malate synthase, EC 2.3.3.9
   Acetyl-CoA + Glyoxylate + H2O -> CoA + H+ + L-Malate  (cytosol)
   Genes: WP_089349328.1

3. Malic enzyme (NAD), EC 1.1.1.39
   L-Malate + NAD+ -> CO2 + NADH + Pyruvate  (cytosol)
   Genes: WP_089346482.1 or WP_089347673.1

4. Inorganic diphosphatase, EC 3.6.1.1
   H2O + Diphosphate -> H+ + 2 Phosphate  (cytosol)
   Genes: WP_089346612.1 or WP_089348431.1 or WP_089348786.1

5. Inorganic triphosphatase, EC 3.6.1.25
   H2O + Inorganic triphosphate -> H+ + Phosphate + Diphosphate  (cytosol)
   Genes: WP_089348431.1 or WP_089348786.1

6. Phosphoenolpyruvate carboxylase, EC 4.1.1.31
   CO2 + H2O + Phosphoenolpyruvate -> H+ + Oxaloacetate + Phosphate  (cytosol)
   Genes: WP_089349597.1

7. Phosphoenolpyruvate carboxykinase, EC 4.1.1.49
   ATP + Oxaloacetate -> ADP + CO2 + Phosphoenolpyruvate  (cytosol)
   Genes: WP_089346872.1

Genes: WP_089349329.1, WP_089349328.1, WP_089346482.1, WP_089347673.1, WP_089346612.1, WP_089348431.1, WP_089348786.1, WP_089349597.1, WP_089346872.1